MapMan bin: Protein homeostasis > protein quality control > smallHsp holdase chaperone activities > class-M-II protein
Species: Glycine max
Database: MapMan bin assignment (MapMan store resource 533)
Identifier: 19.1.8.9
Parent bin: Protein homeostasis > protein quality control > smallHsp holdase chaperone activities

Genes assigned to this bin (2):
- LOC100787482 (26.5 kDa heat shock protein, mitochondrial)
- LOC100798019 (small heat shock protein, chloroplastic-like)
